NAD(+) biosynthesis in Chloroflexus aurantiacus J-10-fl

Class: Cofactor biosynthesis. Proteins placed by automatic annotation (unreviewed entries).

Sub-pathway: iminoaspartate from L-aspartate (oxidase route)
Step 1 of 1: L-aspartate oxidase (EC 1.4.3.16). Genes: Caur_1401 (A9WA70)
  L-aspartate + O2 = iminosuccinate + H2O2 [RHEA:25876]

Sub-pathway: nicotinate D-ribonucleotide from nicotinate
Step 1 of 1: nicotinate phosphoribosyltransferase (EC 6.3.4.21). Genes: Caur_0193 (A9WC53)
  5-phospho-alpha-D-ribose 1-diphosphate + nicotinate + ATP + H2O = nicotinate beta-D-ribonucleotide + ADP + phosphate + diphosphate [RHEA:36163]

Sub-pathway: quinolinate from L-kynurenine
Step 2 of 3: kynureninase (EC 3.7.1.3). Genes: kynU (Caur_1258, A9WK35)
  3-hydroxy-L-kynurenine + H2O = 3-hydroxyanthranilate + L-alanine + H(+) [RHEA:25143]
  L-kynurenine + H2O = anthranilate + L-alanine + H(+) [RHEA:16813]

Sub-pathway: nicotinate D-ribonucleotide from quinolinate
Step 1 of 1: nicotinate-nucleotide diphosphorylase (carboxylating) (EC 2.4.2.19). Genes: Caur_0893 (A9WH31)
  nicotinate beta-D-ribonucleotide + CO2 + diphosphate = quinolinate + 5-phospho-alpha-D-ribose 1-diphosphate + 2 H(+) [RHEA:12733]

Sub-pathway: deamido-NAD(+) from nicotinate D-ribonucleotide
Step 1 of 1: nicotinate-nucleotide adenylyltransferase (EC 2.7.7.18). Genes: nadD (Caur_2306, A9WGI3)
  nicotinate beta-D-ribonucleotide + ATP + H(+) = deamido-NAD(+) + diphosphate [RHEA:22860]

Sub-pathway: NAD(+) from deamido-NAD(+) (L-Gln route)
Step 1 of 1: NAD(+) synthase (glutamine-hydrolyzing) (EC 6.3.5.1). Genes: nadE (Caur_1374, A9W9W6)
  deamido-NAD(+) + L-glutamine + ATP + H2O = L-glutamate + AMP + diphosphate + NAD(+) + H(+) [RHEA:24384]

Not placed at a step:
Other members. Genes: Caur_1400 (A9WA69)
